Selenocompound metabolism - Methylophaga pinxianii
KEGG pathway mpin00450
Organism: Methylophaga pinxianii (Prokaryotes > Bacteria > other Gammaproteobacteria > Methylophaga)
Projected from a reference pathway through KEGG orthologs, so not all of it need apply to this organism.
Class: Metabolism > Metabolism of other amino acids

## Reactions
- L-Selenocysteine => L-Alanine + Hydrogen selenide. L-Selenocysteine + Reduced acceptor <=> Hydrogen selenide + L-Alanine + Acceptor (R03599, EC 4.4.1.16). Catalysed by cysteine desulfurase / selenocysteine lyase: LGT42_010440.
- Selenate => Adenylyl selenate. ATP + Selenate <=> Diphosphate + Adenylyl selenate (R04929, EC 2.7.7.4). Catalysed by sulfate adenylyltransferase subunit 1: cysN (LGT42_013460); sulfate adenylyltransferase subunit 2: cysD (LGT42_013465).
- L-Selenocystathionine => Selenohomocysteine. L-Selenocystathionine + H2O <=> Selenohomocysteine + Ammonia + Pyruvate (R04941, EC 4.4.1.13). Catalysed by cysteine-S-conjugate beta-lyase: LGT42_004405.
- Selenohomocysteine => L-Selenomethionine. Selenohomocysteine + 5-Methyltetrahydropteroyltri-L-glutamate <=> L-Selenomethionine + Tetrahydropteroyltri-L-glutamate (R09365, EC 2.1.1.13, 2.1.1.14). Catalysed by 5-methyltetrahydrofolate--homocysteine methyltransferase: metH (LGT42_005065); 5-methyltetrahydropteroyltriglutamate--homocysteine methyltransferase: metE (LGT42_001300).
- L-Selenomethionine => Selenomethionyl-tRNA(Met). ATP + L-Selenomethionine + tRNA(Met) <=> AMP + Diphosphate + Selenomethionyl-tRNA(Met) (R04773, EC 6.1.1.10). Catalysed by methionyl-tRNA synthetase: metG (LGT42_010395).
- Selenite => Hydrogen selenide. Hydrogen selenide + 3 NADP+ + 3 H2O <=> Selenite + 3 NADPH + 5 H+ (R03596, EC 1.8.1.9). Catalysed by thioredoxin reductase (NADPH): trxB (LGT42_003435).
- Methylselenic acid => Methaneselenol. 2 NADPH + 2 H+ + Methylselenic acid <=> 2 NADP+ + 2 H2O + Methaneselenol (R09372, EC 1.8.1.9). Catalysed by thioredoxin reductase (NADPH): trxB.
